3',5'-cyclic AMP degradation in Ornithorhynchus anatinus

Class: Purine metabolism. Proteins placed by automatic annotation (unreviewed entries).

Sub-pathway: AMP from 3',5'-cyclic AMP
Step 1 of 1: 3',5'-cyclic-AMP phosphodiesterase (EC 3.1.4.53). Genes: PDE8B (F6V3H2), PDE4D (F7DL88), PDE4B (A0A6I8N2F3), PDE4A (A0A6I8NA80), PDE4C (A0A6I8NAJ2)
  3',5'-cyclic AMP + H2O = AMP + H(+) [RHEA:25277]

Not placed at a step:
Other members. Genes: PDE8A (A0A6I8P4Q5)
